# RNA processing > RNA surveillance > exosome complex > associated co-factor activities > regulatory cofactor (RST1)

Organism: Citrus clementina
Source: MapMan bin assignment (PLAZA 5.0)

Genes assigned to this bin (1):
- LOC18051051 (protein RST1)

Identifier: 16.4.1.2.7
Parent bin: RNA processing > RNA surveillance > exosome complex > associated co-factor activities
